Proline degradation in Paludicola MB14-C6

Genome GCF_030908625.1 (Clostridia); 1 of 2 orthologous groups present.

- AdhE, Succinate-semialdehyde dehydrogenase (COG1012; EC 1.2.1.16): RBG61_RS01355 (WP_307944929.1, 867 aa), RBG61_RS09075 (WP_307942840.1, 454 aa)
  (1) succinate semialdehyde + NADP(+) + H2O = succinate + NADPH + 2 H(+). (2) succinate semialdehyde + NAD(+) + H2O = succinate + NADH + 2 H(+)
Not found in this genome: PutA (COG0506)
